Carbon fixation pathways in prokaryotes - Alloalcanivorax dieselolei
KEGG pathway adi00720
Organism: Alloalcanivorax dieselolei (Prokaryotes > Bacteria > other Gammaproteobacteria > Alloalcanivorax)
Projected from a reference pathway through KEGG orthologs, so not all of it need apply to this organism.
Class: Metabolism > Energy metabolism

## Reductive citrate cycle (Arnon-Buchanan cycle) (module M00173, partly present)
(1) Acetyl-CoA => Pyruvate. Reaction R01196 or R10866. No gene is listed for this step.
(2) Pyruvate => Phosphoenolpyruvate. ATP + Pyruvate + H2O <=> AMP + Phosphoenolpyruvate + Orthophosphate (R00199, EC 2.7.9.2). Catalysed by pyruvate, water dikinase: ppsA (B5T_02354).
(3) Phosphoenolpyruvate => Oxaloacetate. Orthophosphate + Oxaloacetate <=> H2O + Phosphoenolpyruvate + CO2 (R00345, EC 4.1.1.31). Catalysed by phosphoenolpyruvate carboxylase: ppc (B5T_03337).
(4) Oxaloacetate => (S)-Malate. (S)-Malate + NAD+ <=> Oxaloacetate + NADH + H+ (R00342, EC 1.1.1.37). Catalysed by malate dehydrogenase: mdh (B5T_02434).
(5) (S)-Malate <=> Fumarate. (S)-Malate <=> Fumarate + H2O (R01082, EC 4.2.1.2). Catalysed by fumarate hydratase, class I: fumA (B5T_02579); fumarate hydratase, class II: fumC (B5T_04443).
(6) Fumarate <=> Succinate. Quinone + Succinate <=> Hydroquinone + Fumarate (R02164, EC 1.3.5.1). Catalysed by succinate dehydrogenase flavoprotein subunit: sdhA (B5T_02685); succinate dehydrogenase iron-sulfur subunit: sdhB (B5T_02684); succinate dehydrogenase cytochrome b subunit: sdhC (B5T_02687); succinate dehydrogenase membrane anchor subunit: sdhD (B5T_02686).
(7) Succinate => Succinyl-CoA. ATP + Succinate + CoA <=> ADP + Orthophosphate + Succinyl-CoA (R00405, EC 6.2.1.5). Catalysed by succinyl-CoA synthetase alpha subunit: sucD (B5T_02679); succinyl-CoA synthetase beta subunit: sucC (B5T_02680).
(8) Succinyl-CoA => 2-Oxoglutarate. Reaction R01197. No gene is listed for this step.
(9) 2-Oxoglutarate => Isocitrate. Isocitrate + NADP+ <=> 2-Oxoglutarate + CO2 + NADPH + H+ (R00267, EC 1.1.1.42). Catalysed by isocitrate dehydrogenase: icdA (B5T_01981).
(10) Isocitrate => cis-Aconitate. Isocitrate <=> cis-Aconitate + H2O (R01900, EC 4.2.1.3). Catalysed by aconitate hydratase 2 / 2-methylisocitrate dehydratase: acnB (B5T_02397); aconitate hydratase A / 2-methylisocitrate dehydratase: acnA2 (B5T_03302).
(11) cis-Aconitate => Citrate. Citrate <=> cis-Aconitate + H2O (R01325, EC 4.2.1.3). Catalysed by aconitate hydratase 2 / 2-methylisocitrate dehydratase: acnB; aconitate hydratase A / 2-methylisocitrate dehydratase: acnA2.
(12) Citrate => (3S)-Citryl-CoA. Reaction R01322. No gene is listed for this step.
(13) (3S)-Citryl-CoA => Oxaloacetate + Acetyl-CoA. Reaction R00354. No gene is listed for this step.

## Further reactions
* Acetyl-CoA => Malonyl-CoA. ATP + Acetyl-CoA + HCO3- <=> ADP + Orthophosphate + Malonyl-CoA (R00742, EC 6.4.1.2). Catalysed by acetyl-CoA carboxylase, biotin carboxylase subunit: accC (B5T_01016); acetyl-CoA carboxylase carboxyl transferase subunit alpha: accA (B5T_01937); acetyl-CoA carboxylase carboxyl transferase subunit beta: accD (B5T_02631); acetyl-CoA carboxylase biotin carboxyl carrier protein: accB (B5T_01017).
* Acetoacetyl-CoA => Acetyl-CoA. 2 Acetyl-CoA <=> CoA + Acetoacetyl-CoA (R00238, EC 2.3.1.9). Catalysed by acetyl-CoA C-acetyltransferase: B5T_00675, B5T_00698, B5T_01459, B5T_02068, fadA (B5T_02906), atoB (B5T_03038), fadAx (B5T_03372).
* 10-Formyltetrahydrofolate => 5,10-Methenyltetrahydrofolate. 5,10-Methenyltetrahydrofolate + H2O <=> 10-Formyltetrahydrofolate + H+ (R01655, EC 3.5.4.9). Catalysed by methylenetetrahydrofolate dehydrogenase (NADP+) / methenyltetrahydrofolate cyclohydrolase: hmd (B5T_02383).
* 5,10-Methenyltetrahydrofolate => 5,10-Methylenetetrahydrofolate. 5,10-Methylenetetrahydrofolate + NADP+ <=> 5,10-Methenyltetrahydrofolate + NADPH (R01220, EC 1.5.1.5). Catalysed by methylenetetrahydrofolate dehydrogenase (NADP+) / methenyltetrahydrofolate cyclohydrolase: hmd.
* 5,10-Methylenetetrahydrofolate => 5-Methyltetrahydrofolate. 5-Methyltetrahydrofolate + NAD+ <=> 5,10-Methylenetetrahydrofolate + NADH + H+ (R07168, EC 1.5.1.54). Catalysed by methylenetetrahydrofolate reductase (NADH): metF (B5T_00251).
* Acetate => Acetyl-CoA. ATP + Acetate + CoA <=> AMP + Diphosphate + Acetyl-CoA (R00235, EC 6.2.1.1). Catalysed by acetyl-CoA synthetase: B5T_00529, acsA (B5T_03848).
